EMBL GEMs Halobacillus mangrovi KTB 131: Membrane Lipid Metabolism
Organism: Halobacillus mangrovi KTB 131
45 reactions and 27 genes.
The model file names no subsystems; reactions are grouped by the subsystem or pathway that their identifiers have in BiGG, VMH, KEGG or MetaCyc, so a group may be only a fragment of its pathway.

reaction | equation | compartment | EC | gene rule | PMID
ACACT8r: Acetyl-CoA acyltransferase (hexadecanoyl-CoA), (r) | 3-Oxooctadecanoyl-CoA + CoA <=> Acetyl-CoA + Palmitoyl-CoA (n-C16:0CoA) | cytosol | - | WP_085027335.1 or WP_085027707.1 or WP_085029360.1 | -
ACACT1r: Acetyl-CoA C-acetyltransferase | 2 Acetyl-CoA <=> Acetoacetyl-CoA + CoA | cytosol | 2.3.1.9 | WP_085027335.1 or WP_085027707.1 or WP_085028184.1 or WP_085028951.1 or WP_085028963.1 or WP_085029360.1 or WP_085029828.1 | -
HACD1: 3-hydroxyacyl-CoA dehydrogenase (acetoacetyl-CoA) | Acetoacetyl-CoA + H+ + NADH <=> (S)-3-Hydroxybutanoyl-CoA + NAD+ | cytosol | 1.1.1.35 | WP_085030878.1 | -
ECOAH1: 3-hydroxyacyl-CoA dehydratase (3-hydroxybutanoyl-CoA) | (S)-3-Hydroxybutanoyl-CoA <=> Crotonoyl-CoA + H2O | cytosol | 4.2.1.55 | WP_085029363.1 or WP_085030047.1 or WP_085030873.1 | -
ACOAD1f: Acyl-CoA dehydrogenase (butanoyl-CoA) | Butanoyl-CoA + FAD <=> Crotonoyl-CoA + FADH2 | cytosol | 1.3.99.3 | WP_085028945.1 or WP_085028962.1 or WP_085029039.1 or WP_085029364.1 | -
HACD1i: 3-hydroxyacyl-CoA dehydrogenase (acetoacetyl-CoA) | (S)-3-Hydroxybutanoyl-CoA + NAD+ => Acetoacetyl-CoA + H+ + NADH | cytosol | 1.1.1.35 | WP_085027709.1 | -
KAT1: 3-ketoacyl-CoA thiolase | Acetoacetyl-CoA + CoA => 2 Acetyl-CoA | cytosol | 2.3.1.9 | WP_085027707.1 | -
ACACT2r: Acetyl-CoA C-acyltransferase (butanoyl-CoA) (r) | Acetyl-CoA + Butanoyl-CoA <=> 3-Oxohexanoyl-CoA + CoA | cytosol | 2.3.1.9 | WP_085027335.1 or WP_085027707.1 or WP_085029138.1 or WP_085029360.1 or WP_085029828.1 | -
HACD2: 3-hydroxyacyl-CoA dehydrogenase (3-oxohexanoyl-CoA) | 3-Oxohexanoyl-CoA + H+ + NADH <=> (S)-3-Hydroxyhexanoyl-CoA + NAD+ | cytosol | 1.1.1.35 | WP_085029137.1 or WP_085030878.1 | -
ECOAH2: 3-hydroxyacyl-CoA dehydratase (3-hydroxyhexanoyl-CoA) | (S)-3-Hydroxyhexanoyl-CoA <=> H2O + Trans-Hex-2-enoyl-CoA | cytosol | 4.2.1.74 | WP_085029337.1 or WP_085029363.1 or WP_085029833.1 or WP_085030047.1 or WP_085030873.1 | -
ACOAD2f: Acyl-CoA dehydrogenase (hexanoyl-CoA) | FAD + Hexanoyl-CoA (n-C6:0CoA) <=> FADH2 + Trans-Hex-2-enoyl-CoA | cytosol | 1.3.99.3 | WP_085028945.1 or WP_085028962.1 or WP_085029039.1 or WP_085029364.1 | -
HACD2i: 3-hydroxyacyl-CoA dehydrogenase (3-oxohexanoyl-CoA) | (S)-3-Hydroxyhexanoyl-CoA + NAD+ => 3-Oxohexanoyl-CoA + H+ + NADH | cytosol | 1.1.1.35 | WP_085027709.1 | -
ACACT3r: Acetyl-CoA C-acyltransferase (hexanoyl-CoA) (r) | Acetyl-CoA + Hexanoyl-CoA (n-C6:0CoA) <=> 3-Oxooctanoyl-CoA + CoA | cytosol | 2.3.1.9 | WP_085027335.1 or WP_085027707.1 or WP_085029138.1 or WP_085029360.1 or WP_085029828.1 | -
HACD3: 3-hydroxyacyl-CoA dehydrogenase (3-oxooctanoyl-CoA) | 3-Oxooctanoyl-CoA + H+ + NADH <=> (S)-3-Hydroxyoctanoyl-CoA + NAD+ | cytosol | 1.1.1.35 | WP_085029137.1 or WP_085030878.1 | -
ECOAH3: 3-hydroxyacyl-CoA dehydratase (3-hydroxyoctanoyl-CoA) | (S)-3-Hydroxyoctanoyl-CoA <=> H2O + Trans-Oct-2-enoyl-CoA | cytosol | 4.2.1.74 | WP_085029337.1 or WP_085029363.1 or WP_085029833.1 or WP_085030047.1 or WP_085030873.1 | -
ACOAD3f: Acyl-CoA dehydrogenase (octanoyl-CoA) | FAD + Octanoyl-CoA (n-C8:0CoA) <=> FADH2 + Trans-Oct-2-enoyl-CoA | cytosol | 1.3.99.3 | WP_085028945.1 or WP_085029039.1 or WP_085029364.1 | -
HACD3i: 3-hydroxyacyl-CoA dehydrogenase (3-oxooctanoyl-CoA) | (S)-3-Hydroxyoctanoyl-CoA + NAD+ => 3-Oxooctanoyl-CoA + H+ + NADH | cytosol | 1.1.1.35 | WP_085027709.1 | -
ACACT4r: Acetyl-CoA C-acyltransferase (octanoyl-CoA) (r) | Acetyl-CoA + Octanoyl-CoA (n-C8:0CoA) <=> 3-Oxodecanoyl-CoA + CoA | cytosol | 2.3.1.9 | WP_085027335.1 or WP_085027707.1 or WP_085029138.1 or WP_085029360.1 or WP_085029828.1 | -
HACD4: 3-hydroxyacyl-CoA dehydrogenase (3-oxodecanoyl-CoA) | 3-Oxodecanoyl-CoA + H+ + NADH <=> (S)-3-Hydroxydecanoyl-CoA + NAD+ | cytosol | 1.1.1.35 | WP_085029137.1 or WP_085030878.1 | -
ECOAH4: 3-hydroxyacyl-CoA dehydratase (3-hydroxydecanoyl-CoA) | (S)-3-Hydroxydecanoyl-CoA <=> Trans-Dec-2-enoyl-CoA + H2O | cytosol | 4.2.1.74 | WP_085029337.1 or WP_085029363.1 or WP_085029833.1 or WP_085030047.1 or WP_085030873.1 | -
ACOAD4f: Acyl-CoA dehydrogenase (decanoyl-CoA) | Decanoyl-CoA (n-C10:0CoA) + FAD <=> Trans-Dec-2-enoyl-CoA + FADH2 | cytosol | 1.3.99.3 | WP_085028945.1 or WP_085029039.1 or WP_085029364.1 | -
HACD4i: 3-hydroxyacyl-CoA dehydrogenase (3-oxodecanoyl-CoA) | (S)-3-Hydroxydecanoyl-CoA + NAD+ => 3-Oxodecanoyl-CoA + H+ + NADH | cytosol | 1.1.1.35 | WP_085027709.1 | -
ACACT6r: Acetyl-CoA C-acyltransferase (dodecanoyl-CoA) (r) | Acetyl-CoA + Dodecanoyl-CoA (n-C12:0CoA) <=> 3-Oxotetradecanoyl-CoA + CoA | cytosol | 2.3.1.9 | WP_085027335.1 or WP_085027707.1 or WP_085029360.1 or WP_085029828.1 | -
HACD6: 3-hydroxyacyl-CoA dehydrogenase (3-oxotetradecanoyl-CoA) | 3-Oxotetradecanoyl-CoA + H+ + NADH <=> (S)-3-Hydroxytetradecanoyl-CoA + NAD+ | cytosol | 1.1.1.35 | WP_085029137.1 or WP_085030878.1 | -
ECOAH6: 3-hydroxyacyl-CoA dehydratase (3-hydroxytetradecanoyl-CoA) | (S)-3-Hydroxytetradecanoyl-CoA <=> H2O + Trans-Tetradec-2-enoyl-CoA | cytosol | 4.2.1.74 | WP_085029337.1 or WP_085029363.1 or WP_085029833.1 or WP_085030047.1 or WP_085030873.1 | -
ACOAD6f: Acyl-CoA dehydrogenase (tetradecanoyl-CoA) | FAD + Tetradecanoyl-CoA (n-C14:0CoA) <=> FADH2 + Trans-Tetradec-2-enoyl-CoA | cytosol | 1.3.99.3 | WP_085028945.1 or WP_085029039.1 or WP_085029364.1 | -
CTECOAI6: 3-cis-2-trans-enoyl-CoA isomerase | Tetradecenoyl-CoA (n-C14:1CoA) <=> Trans-Tetradec-2-enoyl-CoA | cytosol | 5.3.3.8 | WP_085029363.1 or WP_085030047.1 or WP_085030873.1 | -
HACD6i: 3-hydroxyacyl-CoA dehydrogenase (3-oxotetradecanoyl-CoA) | (S)-3-Hydroxytetradecanoyl-CoA + NAD+ => 3-Oxotetradecanoyl-CoA + H+ + NADH | cytosol | 1.1.1.35 | WP_085027709.1 | -
ACACT7r: Acetyl-CoA C-acyltransferase (tetradecanoyl-CoA) (r) | Acetyl-CoA + Tetradecanoyl-CoA (n-C14:0CoA) <=> 3-Oxohexadecanoyl-CoA + CoA | cytosol | 2.3.1.9 | WP_085027335.1 or WP_085027707.1 or WP_085029138.1 or WP_085029360.1 or WP_085029828.1 | -
HACD7: 3-hydroxyacyl-CoA dehydrogenase (3-oxohexadecanoyl-CoA) | 3-Oxohexadecanoyl-CoA + H+ + NADH <=> (S)-3-Hydroxyhexadecanoyl-CoA + NAD+ | cytosol | 1.1.1.35 | WP_085029137.1 or WP_085030878.1 | -
ECOAH7: 3-hydroxyacyl-CoA dehydratase (3-hydroxyhexadecanoyl-CoA) | (S)-3-Hydroxyhexadecanoyl-CoA <=> H2O + Trans-Hexadec-2-enoyl-CoA | cytosol | 4.2.1.74 | WP_085029337.1 or WP_085029363.1 or WP_085029833.1 or WP_085030047.1 or WP_085030873.1 | -
ACOAD7f: Acyl-CoA dehydrogenase (hexadecanoyl-CoA) | FAD + Palmitoyl-CoA (n-C16:0CoA) <=> FADH2 + Trans-Hexadec-2-enoyl-CoA | cytosol | 1.3.99.3 | WP_085028945.1 or WP_085029039.1 or WP_085029364.1 | -
CTECOAI7: 3-cis-2-trans-enoyl-CoA isomerase | Hexadecenoyl-CoA (n-C16:1CoA) <=> Trans-Hexadec-2-enoyl-CoA | cytosol | 5.3.3.8 | WP_085029363.1 or WP_085030047.1 or WP_085030873.1 | -
HACD7i: 3-hydroxyacyl-CoA dehydrogenase (3-oxohexadecanoyl-CoA) | (S)-3-Hydroxyhexadecanoyl-CoA + NAD+ => 3-Oxohexadecanoyl-CoA + H+ + NADH | cytosol | 1.1.1.35 | WP_085027709.1 | -
ACCOAC: Acetyl-CoA carboxylase | Acetyl-CoA + ATP + Bicarbonate => ADP + H+ + Malonyl-CoA + Phosphate | cytosol | 6.4.1.2 | (WP_085029601.1 and WP_085029835.1) or (WP_085029293.1 and WP_085029294.1 and WP_085029568.1 and WP_085029569.1 and WP_085029744.1) | -
MCOATA: Malonyl-CoA-ACP transacylase | Acyl carrier protein + Malonyl-CoA <=> CoA + Malonyl-[acyl-carrier protein] | cytosol | 2.3.1.86 | - | -
ACOAD5f: Acyl-CoA dehydrogenase (dodecanoyl-CoA) | Dodecanoyl-CoA (n-C12:0CoA) + FAD => Trans-Dodec-2-enoyl-CoA + FADH2 | cytosol | 1.3.99.3 | WP_085028945.1 or WP_085029039.1 or WP_085029364.1 | -
ECOAH5: 3-hydroxyacyl-CoA dehydratase (3-hydroxydodecanoyl-CoA) | (S)-3-Hydroxydodecanoyl-CoA <=> Trans-Dodec-2-enoyl-CoA + H2O | cytosol | 4.2.1.74 | WP_085029363.1 or WP_085030047.1 or WP_085030873.1 | -
ACOAD8f: Acyl-CoA dehydrogenase (octadecanoyl-CoA) | FAD + Stearoyl-CoA (n-C18:0CoA) <=> FADH2 + Trans-Octadec-2-enoyl-CoA | cytosol | - | WP_085028945.1 or WP_085029039.1 or WP_085029364.1 | -
CTECOAI8: 3-cis-2-trans-enoyl-CoA isomerase | Octadecenoyl-CoA (n-C18:1CoA) <=> Trans-Octadec-2-enoyl-CoA | cytosol | 5.3.3.8 | WP_085029363.1 or WP_085030047.1 or WP_085030873.1 | -
ECOAH8: 3-hydroxyacyl-CoA dehydratase (3-hydroxyoctadecanoyl-CoA) | (S)-3-Hydroxyoctadecanoyl-CoA <=> H2O + Trans-Octadec-2-enoyl-CoA | cytosol | 4.2.1.134 | WP_085029363.1 or WP_085030047.1 or WP_085030873.1 | -
HACD8: 3-hydroxyacyl-CoA dehydrogenase (3-oxooctadecanoyl-CoA), peroxisomal | 3-Oxooctadecanoyl-CoA + H+ + NADH <=> (S)-3-Hydroxyoctadecanoyl-CoA + NAD+ | cytosol | 1.1.1.35 | WP_085030878.1 | -
ACACT5r: Acetyl-CoA C-acyltransferase (decanoyl-CoA) (r) | 3-Oxododecanoyl-CoA + CoA => Acetyl-CoA + Decanoyl-CoA (n-C10:0CoA) | cytosol | 2.3.1.9 | WP_085027335.1 or WP_085027707.1 or WP_085029360.1 or WP_085029828.1 | -
HACD5: 3-hydroxyacyl-CoA dehydrogenase (3-oxododecanoyl-CoA) | 3-Oxododecanoyl-CoA + H+ + NADH <=> (S)-3-Hydroxydodecanoyl-CoA + NAD+ | cytosol | 1.1.1.35 | WP_085029137.1 or WP_085030878.1 | -
HACD5i: 3-hydroxyacyl-CoA dehydrogenase (3-oxododecanoyl-CoA) | (S)-3-Hydroxydodecanoyl-CoA + NAD+ => 3-Oxododecanoyl-CoA + H+ + NADH | cytosol | 1.1.1.35 | WP_085027709.1 | -

Genes: WP_085027335.1, WP_085027707.1, WP_085028184.1, WP_085028951.1, WP_085028963.1, WP_085029360.1, WP_085029828.1, WP_085029138.1, WP_085029601.1, WP_085029835.1, WP_085029293.1, WP_085029294.1, WP_085029568.1, WP_085029569.1, WP_085029744.1, WP_085028945.1, WP_085028962.1, WP_085029039.1, WP_085029364.1, WP_085029363.1, WP_085030047.1, WP_085030873.1, WP_085029337.1, WP_085029833.1, WP_085030878.1, WP_085027709.1, WP_085029137.1